Target: KIAA1191
Organism: Homo sapiens
Evidence: text mining, prediction, high-throughput screens or automatic expansion of pathway diagrams; not curated as such by hand
Identifier: Q96A73
Protein name: Putative monooxygenase p33MONOX

Text-mined or predicted regulation:
- Transcription factors without a cited paper, each regulates transcription of KIAA1191: CTCF, E2F1, E2F4, EGR1, ESR1, ETS1, GATA3, TFAP2C [PAZAR, DoRothEA confidence D]; ZBTB33 [ENCODE-proximal]